Pathway: Selenocompound metabolism - Pseudomonas xantholysinigenes
KEGG pathway pxn00450
Organism: Pseudomonas xantholysinigenes (Prokaryotes > Bacteria > other Gammaproteobacteria > Pseudomonas)
Genes are placed on KEGG's reference pathway by orthology. The organism may not use every step.
Class: Metabolism > Metabolism of other amino acids

Reactions
Hydrogen selenide => Selenophosphoric acid. ATP + Hydrogen selenide + H2O <=> AMP + Selenophosphoric acid + Orthophosphate (R03595, EC 2.7.9.3). Catalysed by selenide, water dikinase: selD (HU772_020525).
L-Seryl-tRNA(Sec) + Selenophosphoric acid => L-Selenocysteinyl-tRNA(Sec). L-Seryl-tRNA(Sec) + Selenophosphoric acid <=> L-Selenocysteinyl-tRNA(Sec) + Orthophosphate (R08219, EC 2.9.1.1). Catalysed by L-seryl-tRNA(Ser) seleniumtransferase: selA (HU772_002650).
Selenate => Adenylyl selenate. ATP + Selenate <=> Diphosphate + Adenylyl selenate (R04929, EC 2.7.7.4). Catalysed by bifunctional enzyme CysN/CysC: cysN (HU772_004505); sulfate adenylyltransferase subunit 2: cysD (HU772_004495).
Se-Methyl-L-selenocysteine => Methaneselenol. Se-Methyl-L-selenocysteine + H2O <=> Pyruvate + Ammonia + Methaneselenol (R09366, EC 4.4.1.1). Catalysed by cystathionine gamma-lyase: HU772_018130.
Selenohomocysteine => L-Selenomethionine. Selenohomocysteine + 5-Methyltetrahydropteroyltri-L-glutamate <=> L-Selenomethionine + Tetrahydropteroyltri-L-glutamate (R09365, EC 2.1.1.13, 2.1.1.14). Catalysed by 5-methyltetrahydrofolate--homocysteine methyltransferase: metH (HU772_015395); 5-methyltetrahydropteroyltriglutamate--homocysteine methyltransferase: metE (HU772_003960).
L-Selenomethionine => Methaneselenol. L-Selenomethionine + H2O <=> Methaneselenol + Ammonia + 2-Oxobutanoate (R04770, EC 4.4.1.1, 4.4.1.11). Catalysed by cystathionine gamma-lyase: HU772_018130; methionine-gamma-lyase: HU772_004520.
L-Selenomethionine => Selenomethionyl-tRNA(Met). ATP + L-Selenomethionine + tRNA(Met) <=> AMP + Diphosphate + Selenomethionyl-tRNA(Met) (R04773, EC 6.1.1.10). Catalysed by methionyl-tRNA synthetase: metG (HU772_005740), HU772_013775.

Compounds on the reference map, across all species
Protein; L-Alanine; Hydrogen selenide; Dimethyl selenide; Selenophosphoric acid; L-Selenomethionine; Selenomethionyl-tRNA(Met); Selenite; Adenylyl selenate; L-Selenocysteine; Se-Methyl-L-selenocysteine; Se-Methylselenomethionine; gamma-Glutamyl-Se-methylselenocysteine; Selenate; Selenohomocysteine; L-Selenocystathionine; Methaneselenol; L-Seryl-tRNA(Sec); L-Selenocysteinyl-tRNA(Sec); O-Phosphoseryl-tRNA(Sec); Selenodiglutathione; Glutathioselenol; Trimethylselenonium; 1-Methylseleno-N-acetyl-D-galactosamine; Methylselenic acid; Methylselenopyruvate; Methylselenocysteine Se-oxide
